A KEGG organism pathway
Organism: Neptunomonas japonica (Prokaryotes > Bacteria > other Gammaproteobacteria > Neptunomonas)
Derived from the reference map by orthology, which does not show that the pathway is active here.
Only part of this genome's gene assignments is listed here.

Reaction sequence 1:
(1) D-Fructose 6-phosphate + D-Glyceraldehyde 3-phosphate <=> D-Erythrose 4-phosphate + D-Xylulose 5-phosphate (R01067, EC 2.2.1.1). Catalysed by transketolase: tktA (NEJAP_0292).
(2) D-Erythrose 4-phosphate + D-Fructose 6-phosphate <=> Sedoheptulose 7-phosphate + D-Glyceraldehyde 3-phosphate. Sedoheptulose 7-phosphate + D-Glyceraldehyde 3-phosphate <=> D-Erythrose 4-phosphate + D-Fructose 6-phosphate (R08575, EC 2.2.1.2). Catalysed by transaldolase: talA (NEJAP_1134).
(3) Sedoheptulose 7-phosphate + D-Glyceraldehyde 3-phosphate <=> D-Ribose 5-phosphate + D-Xylulose 5-phosphate (R01641, EC 2.2.1.1). Catalysed by transketolase: tktA.
(4) D-Xylulose 5-phosphate <=> D-Ribulose 5-phosphate. D-Ribulose 5-phosphate <=> D-Xylulose 5-phosphate (R01529, EC 5.1.3.1). Catalysed by ribulose-phosphate 3-epimerase: rpe (NEJAP_0785).
(5) D-Ribulose 5-phosphate <=> D-Ribose 5-phosphate. D-Ribose 5-phosphate <=> D-Ribulose 5-phosphate (R01056, EC 5.3.1.6). Catalysed by ribose 5-phosphate isomerase A: rpiA (NEJAP_3490).

Reaction sequence 2 (genes listed for only part of it):
(1) beta-D-Glucose 6-phosphate => D-Glucono-1,5-lactone 6-phosphate. Reaction R02736 or R10907.
(2) D-Glucono-1,5-lactone 6-phosphate => 6-Phospho-D-gluconate. Reaction R02035.
(3) 6-Phospho-D-gluconate => D-Ribulose 5-phosphate. Reaction R01528 or R10221.
(4) D-Ribulose 5-phosphate <=> D-Xylulose 5-phosphate. Reaction R01529 (rpe), as in step 4 of reaction sequence 1.
(5) From the product of step 3: D-Ribulose 5-phosphate <=> D-Ribose 5-phosphate. Reaction R01056 (rpiA), as in step 5 of reaction sequence 1.
(6) D-Ribose 5-phosphate + D-Xylulose 5-phosphate <=> Sedoheptulose 7-phosphate + D-Glyceraldehyde 3-phosphate. Reaction R01641 (tktA), as in step 3 of reaction sequence 1.
(7) Sedoheptulose 7-phosphate + D-Glyceraldehyde 3-phosphate <=> D-Erythrose 4-phosphate + D-Fructose 6-phosphate. Reaction R08575 (talA), as in step 2 of reaction sequence 1.
(8) D-Erythrose 4-phosphate + D-Xylulose 5-phosphate <=> D-Fructose 6-phosphate + D-Glyceraldehyde 3-phosphate. Reaction R01067 (tktA), as in step 1 of reaction sequence 1.
(9) D-Fructose 6-phosphate <=> alpha-D-Glucose 6-phosphate. alpha-D-Glucose 6-phosphate <=> D-Fructose 6-phosphate (R13199, EC 5.3.1.9). Catalysed by glucose-6-phosphate isomerase: pgi (NEJAP_0924).
(10) alpha-D-Glucose 6-phosphate <=> beta-D-Glucose 6-phosphate (R02739, EC 5.3.1.9). Catalysed by glucose-6-phosphate isomerase: pgi.

Reaction sequence 3 (genes listed for only part of it):
(1) D-Ribulose 5-phosphate + Formaldehyde <=> D-arabino-Hex-3-ulose 6-phosphate. Reaction R05338.
(2) D-arabino-Hex-3-ulose 6-phosphate <=> D-Fructose 6-phosphate. Reaction R05339.
(3) D-Fructose 6-phosphate => D-Fructose 1,6-bisphosphate. ATP + D-Fructose 6-phosphate <=> ADP + D-Fructose 1,6-bisphosphate (R00756, EC 2.7.1.11). Catalysed by 6-phosphofructokinase 1: pfkA (NEJAP_3288).
(4) D-Fructose 1,6-bisphosphate <=> D-Glyceraldehyde 3-phosphate. D-Fructose 1,6-bisphosphate <=> Glycerone phosphate + D-Glyceraldehyde 3-phosphate (R01068, EC 4.1.2.13). Catalysed by fructose-bisphosphate aldolase, class II: fbaA (NEJAP_0295).

Further reactions:
D-Ribose 5-phosphate <=> 5-Phospho-alpha-D-ribose 1-diphosphate. ATP + D-Ribose 5-phosphate <=> AMP + 5-Phospho-alpha-D-ribose 1-diphosphate (R01049, EC 2.7.6.1). Catalysed by ribose-phosphate pyrophosphokinase: NEJAP_2699, NEJAP_3230.
D-Fructose 1,6-bisphosphate => D-Fructose 6-phosphate. D-Fructose 1,6-bisphosphate + H2O <=> D-Fructose 6-phosphate + Orthophosphate (R00762, EC 3.1.3.11). Catalysed by fructose-1,6-bisphosphatase I: fbp (NEJAP_2887).
alpha-D-Glucose 6-phosphate <=> beta-D-Fructose 6-phosphate (R02740, EC 5.3.1.9). Catalysed by glucose-6-phosphate isomerase: pgi.
alpha-D-Ribose 1-phosphate <=> D-Ribose 5-phosphate (R01057, EC 5.4.2.2). Catalysed by phosphomannomutase / phosphoglucomutase: pmm-pgm (NEJAP_3309).
D-Ribose 1,5-bisphosphate => 5-Phospho-alpha-D-ribose 1-diphosphate. D-Ribose 1,5-bisphosphate + ATP <=> 5-Phospho-alpha-D-ribose 1-diphosphate + ADP (R06836, EC 2.7.4.23). Catalysed by ribose 1,5-bisphosphokinase: phnN (NEJAP_1328).

This pathway is Pentose phosphate pathway - Neptunomonas japonica.
KEGG pathway njp00030
Class: Metabolism > Carbohydrate metabolism

Modules complete in this genome:
PRPP biosynthesis, ribose-5P => PRPP (M00005)
Pentose phosphate pathway, non-oxidative phase, fructose-6P => ribose-5P (M00007)
